Organism: Acer truncatum
Source: MapMan bin assignment (PLAZA 5.0)

S-adenosyl methionine decarboxylase (5):
Atru.chr4.2697, Atru.chr8.733, Atru.chr11.1484, Atru.chr11.1454, Atru.chr7.406

Thermospermine synthase (2):
Atru.chr7.1861, Atru.chr4.2497

MapMan bin: Polyamine metabolism > spermidine biosynthesis
Identifier: 8.2
Parent bin: Polyamine metabolism
Child terms with annotated genes: Polyamine metabolism > spermidine biosynthesis > S-adenosyl methionine decarboxylase (5); Polyamine metabolism > spermidine biosynthesis > thermospermine synthase (2)
